Kaladp0039s0249 targets (part 2 of 2)
Kalanchoe laxiflora, PlantRegMap

Method: promoter scan with the factor's binding motif, no further support

Genes with the motif in their promoter, continued:
Kaladp0011s0127, Kaladp0068s0210, Kaladp0033s0228, Kaladp1153s0004, Kaladp0095s0836, Kaladp0337s0005, Kaladp0011s0437, Kaladp0048s0041, Kaladp0011s1167, Kaladp0060s0193, Kaladp0045s0037, Kaladp0032s0203, Kaladp0060s0230, Kaladp0082s0103, Kaladp0010s0024, Kaladp0045s0042, Kaladp0079s0052, Kaladp0045s0121, Kaladp0045s0383, Kaladp0022s0018, Kaladp0070s0148, Kaladp0032s0367, Kaladp0039s0711, Kaladp0001s0210, Kaladp0060s0186,
Kaladp0095s0097, Kaladp0081s0243, Kaladp0024s0591, Kaladp0085s0032, Kaladp0045s0508, Kaladp0221s0001, Kaladp0022s0217, Kaladp0742s0002, Kaladp0037s0488, Kaladp0034s0118, Kaladp0022s0187, Kaladp0058s0038, Kaladp0092s0023, Kaladp0515s0139, Kaladp0047s0107, Kaladp0012s0105, Kaladp0014s0011, Kaladp0048s0230, Kaladp0024s0509, Kaladp0008s0539, Kaladp0042s0304, Kaladp0053s0582, Kaladp0053s0087, Kaladp1314s0018, Kaladp0039s0097,
Kaladp0042s0129, Kaladp0037s0135, Kaladp0033s0091, Kaladp0061s0055, Kaladp0048s0221, Kaladp0058s0320, Kaladp0024s0584, Kaladp0607s0039, Kaladp0442s0045, Kaladp0042s0041, Kaladp0001s0218, Kaladp0001s0175, Kaladp0033s0255, Kaladp0068s0069, Kaladp0016s0307, Kaladp0472s0002, Kaladp0055s0295, Kaladp0046s0100, Kaladp0046s0327, Kaladp0018s0069, Kaladp0024s0961, Kaladp0033s0239, Kaladp0008s0118, Kaladp0046s0332, Kaladp0037s0427,
Kaladp0011s0251, Kaladp0071s0112, Kaladp0021s0048, Kaladp0032s0336, Kaladp0607s0035, Kaladp0033s0281, Kaladp0033s0032, Kaladp0042s0314, Kaladp0039s0375, Kaladp0048s0097, Kaladp0048s0355, Kaladp0035s0073, Kaladp0016s0224, Kaladp0046s0217, Kaladp0977s0012, Kaladp0024s0813, Kaladp0010s0016, Kaladp0515s0235, Kaladp0092s0079, Kaladp0068s0122, Kaladp0039s0308, Kaladp1222s0080, Kaladp0048s0428, Kaladp0071s0247, Kaladp0094s0007,
Kaladp0042s0262, Kaladp0001s0217, Kaladp0050s0180, Kaladp0048s0310, Kaladp0081s0306, Kaladp0004s0008, Kaladp0001s0038, Kaladp0003s0087, Kaladp0071s0036, Kaladp0071s0399, Kaladp0090s0087, Kaladp0047s0059, Kaladp0047s0129, Kaladp0034s0038, Kaladp0016s0099, Kaladp0561s0002, Kaladp0092s0093, Kaladp0071s0184, Kaladp0048s0516, Kaladp0080s0093, Kaladp0055s0075, Kaladp0040s0607, Kaladp0423s0001, Kaladp0015s0186, Kaladp0423s0002,
Kaladp0011s0435, Kaladp0055s0059, Kaladp0020s0089, Kaladp0011s0868, Kaladp0011s1211, Kaladp1324s0038, Kaladp0018s0204, Kaladp1006s0012, Kaladp0039s0702, Kaladp0040s0712, Kaladp0032s0143, Kaladp0024s0659, Kaladp0427s0036, Kaladp0092s0025, Kaladp0081s0312, Kaladp0081s0269, Kaladp0098s0082, Kaladp0066s0033, Kaladp0066s0070, Kaladp0067s0174, Kaladp0039s0648, Kaladp0055s0501, Kaladp0045s0531, Kaladp0095s0549, Kaladp0543s0005,
Kaladp0023s0088, Kaladp0001s0265, Kaladp0550s0033, Kaladp1262s0009, Kaladp0395s0021, Kaladp0010s0021, Kaladp0809s0141, Kaladp0040s0604, Kaladp0058s0212, Kaladp0029s0161, Kaladp0040s0669, Kaladp0033s0127, Kaladp0024s0506, Kaladp0055s0303, Kaladp0058s0233, Kaladp0053s0687, Kaladp0043s0192, Kaladp0024s0421, Kaladp0018s0073, Kaladp0092s0024, Kaladp0068s0278, Kaladp1217s0001, Kaladp0068s0268, Kaladp0040s0024, Kaladp0039s0694,
Kaladp0101s0061, Kaladp0060s0064, Kaladp0011s1181, Kaladp0515s0201, Kaladp0427s0020, Kaladp0095s0414, Kaladp0093s0134, Kaladp0059s0015, Kaladp0024s0098, Kaladp0026s0099, Kaladp1129s0010, Kaladp0024s0057, Kaladp0058s0346, Kaladp0978s0001, Kaladp0036s0313, Kaladp0067s0030, Kaladp0047s0178, Kaladp0028s0069, Kaladp1006s0024, Kaladp0034s0059, Kaladp0010s0162, Kaladp0103s0005, Kaladp0089s0044, Kaladp0008s0335, Kaladp0060s0283,
Kaladp0060s0204, Kaladp0042s0385, Kaladp0032s0068, Kaladp0043s0210, Kaladp0081s0282, Kaladp0053s0001, Kaladp0039s0200, Kaladp0088s0110, Kaladp0036s0264, Kaladp0036s0304, Kaladp0032s0040, Kaladp0032s0067, Kaladp0029s0030, Kaladp0131s0037, Kaladp0058s0143, Kaladp0001s0238, Kaladp0024s0513, Kaladp0067s0183, Kaladp0016s0192, Kaladp0878s0018, Kaladp0007s0034, Kaladp0066s0001, Kaladp1324s0024, Kaladp0002s0038, Kaladp0055s0518,
Kaladp0050s0004, Kaladp0912s0005, Kaladp0101s0079, Kaladp0102s0163, Kaladp0071s0051, Kaladp0037s0357, Kaladp1304s0006, Kaladp0098s0151, Kaladp0034s0108, Kaladp0101s0268, Kaladp0047s0211, Kaladp0030s0046, Kaladp0048s0654, Kaladp0034s0068, Kaladp0058s0622, Kaladp0036s0291, Kaladp0101s0025, Kaladp0056s0040, Kaladp0057s0149, Kaladp0008s0236, Kaladp0010s0085, Kaladp1314s0016, Kaladp0029s0103, Kaladp0040s0237, Kaladp0009s0069,
Kaladp0095s0480, Kaladp0002s0052, Kaladp0005s0010, Kaladp0039s0633, Kaladp0058s0576, Kaladp0035s0006, Kaladp0008s0495, Kaladp0064s0096, Kaladp0092s0221, Kaladp0034s0096, Kaladp0033s0081, Kaladp0065s0011, Kaladp0079s0096, Kaladp0037s0197, Kaladp0068s0133, Kaladp0515s0203, Kaladp0081s0155, Kaladp0024s0265, Kaladp0979s0004, Kaladp0011s1200, Kaladp0039s0196, Kaladp0032s0266, Kaladp0043s0229, Kaladp0037s0042, Kaladp0095s0460,
Kaladp0040s0292, Kaladp0033s0027, Kaladp0048s0492, Kaladp0011s0862, Kaladp0095s0300, Kaladp0102s0150, Kaladp0064s0147, Kaladp0262s0032, Kaladp0031s0078, Kaladp1324s0016, Kaladp0075s0061, Kaladp0023s0007, Kaladp0046s0094, Kaladp0002s0045, Kaladp0068s0143, Kaladp0878s0029, Kaladp0515s0049, Kaladp0086s0022, Kaladp0057s0100, Kaladp0008s0860, Kaladp0011s0364, Kaladp0040s0114, Kaladp0095s0734, Kaladp0045s0464, Kaladp0011s0921,
Kaladp0033s0245, Kaladp0095s0188, Kaladp0055s0058, Kaladp0030s0152, Kaladp0095s0360, Kaladp0821s0003, Kaladp0076s0287, Kaladp0008s0721, Kaladp0034s0191, Kaladp0058s0062, Kaladp0024s0118, Kaladp0095s0208, Kaladp0045s0394, Kaladp0011s0572, Kaladp0032s0372, Kaladp0055s0156, Kaladp0008s0735, Kaladp0051s0088, Kaladp0095s0401, Kaladp0081s0043, Kaladp0011s1195, Kaladp1076s0001, Kaladp0081s0373, Kaladp0029s0034, Kaladp0095s0065,
Kaladp0029s0104, Kaladp0100s0094, Kaladp0010s0074, Kaladp0037s0004, Kaladp0054s0035, Kaladp0172s0038, Kaladp0081s0211, Kaladp0088s0109, Kaladp0016s0174, Kaladp0037s0036, Kaladp0079s0022, Kaladp0809s0120, Kaladp0039s0567, Kaladp1129s0016, Kaladp0055s0377, Kaladp0442s0024, Kaladp0033s0166, Kaladp0515s0193, Kaladp0036s0120, Kaladp0047s0002, Kaladp0029s0108, Kaladp0058s0364, Kaladp0037s0385, Kaladp0068s0246, Kaladp0095s0456,
Kaladp0016s0205, Kaladp0019s0150, Kaladp0059s0071, Kaladp0058s0657, Kaladp0058s0114, Kaladp0068s0144, Kaladp0055s0043, Kaladp0080s0017, Kaladp0021s0099, Kaladp0037s0196, Kaladp0055s0079, Kaladp0666s0039, Kaladp0011s1036, Kaladp0079s0150, Kaladp0018s0077, Kaladp0042s0035, Kaladp0747s0025, Kaladp0053s0601, Kaladp0076s0083, Kaladp0024s0770, Kaladp0016s0272, Kaladp0071s0383, Kaladp0095s0433, Kaladp0081s0273, Kaladp0064s0154,
Kaladp0020s0195, Kaladp0043s0102, Kaladp0048s0690, Kaladp0026s0086, Kaladp0024s0826, Kaladp0837s0005, Kaladp0024s0059, Kaladp0063s0039, Kaladp0058s0318, Kaladp0040s0583, Kaladp0086s0035, Kaladp0011s0987, Kaladp0014s0007, Kaladp0809s0102, Kaladp0008s0566, Kaladp0516s0004, Kaladp0067s0160, Kaladp0011s1038, Kaladp0073s0072, Kaladp0058s0443, Kaladp0011s0291, Kaladp0016s0160, Kaladp0081s0380, Kaladp0091s0039, Kaladp0006s0128,
Kaladp0071s0205, Kaladp0095s0625, Kaladp0011s1009, Kaladp0011s0377, Kaladp0030s0077, Kaladp0040s0552, Kaladp0062s0115, Kaladp0046s0108, Kaladp0088s0020, Kaladp0442s0042, Kaladp0068s0092, Kaladp0016s0295, Kaladp0423s0006, Kaladp0045s0528, Kaladp0964s0028, Kaladp0096s0056, Kaladp0152s0011, Kaladp0059s0331, Kaladp0008s0315, Kaladp0087s0150, Kaladp0061s0080, Kaladp0082s0110, Kaladp0674s0104, Kaladp0061s0044, Kaladp0076s0058,
Kaladp0062s0170, Kaladp0593s0001, Kaladp0068s0109, Kaladp0042s0221, Kaladp0048s0093, Kaladp0071s0359, Kaladp0101s0027, Kaladp0046s0259, Kaladp0066s0058, Kaladp0034s0041, Kaladp0040s0269, Kaladp0055s0462, Kaladp1221s0012, Kaladp1001s0006, Kaladp0102s0058, Kaladp0001s0036, Kaladp0748s0024, Kaladp0033s0128, Kaladp0042s0095, Kaladp0004s0014, Kaladp0044s0067, Kaladp0022s0019, Kaladp0057s0086, Kaladp0069s0004, Kaladp0021s0059,
Kaladp0011s0331, Kaladp0081s0323, Kaladp0059s0112, Kaladp0053s0660, Kaladp0250s0009, Kaladp0050s0205, Kaladp0029s0116, Kaladp0040s0400, Kaladp0039s0249, Kaladp0520s0005, Kaladp0048s0755, Kaladp0060s0200, Kaladp0046s0143, Kaladp0674s0086, Kaladp0418s0031, Kaladp0058s0080, Kaladp0024s0379, Kaladp0045s0492, Kaladp0061s0037, Kaladp0098s0188, Kaladp0048s0244, Kaladp0005s0043, Kaladp0011s0062, Kaladp0058s0524, Kaladp0808s0004,
Kaladp0027s0068, Kaladp0131s0016, Kaladp0051s0022, Kaladp0101s0272, Kaladp0040s0266, Kaladp0277s0001, Kaladp0515s0202, Kaladp0100s0034, Kaladp0039s0427, Kaladp0003s0114, Kaladp0036s0301, Kaladp0095s0098, Kaladp0972s0019, Kaladp0047s0108, Kaladp0038s0066, Kaladp0055s0438, Kaladp0058s0259, Kaladp0022s0001, Kaladp0034s0054, Kaladp0053s0208, Kaladp0440s0001, Kaladp0040s0470, Kaladp0003s0057, Kaladp0039s0219, Kaladp0012s0082,
Kaladp0015s0208, Kaladp0554s0003, Kaladp0028s0101, Kaladp0053s0418, Kaladp0022s0092, Kaladp0053s0358, Kaladp0068s0380, Kaladp0055s0229, Kaladp0041s0063, Kaladp0049s0055, Kaladp1277s0005, Kaladp0095s0256, Kaladp1221s0017, Kaladp0010s0057, Kaladp0058s0638, Kaladp0039s0068, Kaladp0082s0171, Kaladp0023s0085, Kaladp0037s0058, Kaladp0011s0774, Kaladp0011s1082, Kaladp0087s0039, Kaladp0131s0024, Kaladp0058s0014, Kaladp0048s0148,
Kaladp0515s0096, Kaladp0040s0354, Kaladp0047s0045, Kaladp0043s0298, Kaladp0095s0262, Kaladp0037s0026, Kaladp0016s0169, Kaladp0011s0433, Kaladp0056s0051, Kaladp0053s0685, Kaladp0048s0059, Kaladp0058s0430, Kaladp0071s0169, Kaladp0033s0265, Kaladp0012s0062, Kaladp0607s0015, Kaladp0092s0085, Kaladp0048s0644, Kaladp0007s0059, Kaladp0054s0012, Kaladp0095s0429, Kaladp0071s0422, Kaladp0773s0009, Kaladp0058s0185, Kaladp0027s0045,
Kaladp0039s0373, Kaladp0011s1299, Kaladp0008s0787, Kaladp0016s0333, Kaladp0168s0007, Kaladp0056s0136, Kaladp0055s0047, Kaladp0058s0321, Kaladp0050s0250, Kaladp0053s0516, Kaladp0040s0265, Kaladp0044s0020, Kaladp0351s0010, Kaladp0131s0021, Kaladp0351s0007, Kaladp0006s0129, Kaladp0538s0016, Kaladp0095s0228, Kaladp0081s0235, Kaladp0059s0312, Kaladp0101s0213, Kaladp0031s0159, Kaladp0011s1191, Kaladp0024s0012, Kaladp0110s0007,
Kaladp0055s0378, Kaladp0008s0553, Kaladp0079s0018, Kaladp0131s0028, Kaladp0036s0024, Kaladp0068s0070, Kaladp0012s0080, Kaladp0046s0341, Kaladp0023s0066, Kaladp0080s0076, Kaladp0671s0022, Kaladp0002s0104, Kaladp0039s0465, Kaladp1047s0009, Kaladp0060s0172, Kaladp0081s0156, Kaladp0060s0181, Kaladp0030s0043, Kaladp0048s0069, Kaladp0024s0712, Kaladp0079s0144, Kaladp0037s0054, Kaladp0040s0440, Kaladp0086s0034, Kaladp0029s0079,
Kaladp0967s0028, Kaladp0008s0387, Kaladp0867s0036, Kaladp0964s0005, Kaladp0020s0228, Kaladp0490s0003, Kaladp0029s0173, Kaladp0084s0102, Kaladp0040s0248, Kaladp0009s0019, Kaladp0001s0135, Kaladp0634s0001, Kaladp0098s0003, Kaladp0048s0515, Kaladp0011s1066, Kaladp0038s0068, Kaladp0060s0286, Kaladp0042s0178, Kaladp0024s0729, Kaladp0809s0138, Kaladp0050s0299, Kaladp0035s0057, Kaladp0015s0145, Kaladp0036s0036, Kaladp0045s0065,
Kaladp0058s0418, Kaladp0049s0037, Kaladp0048s0936, Kaladp0038s0141, Kaladp0058s0640, Kaladp0057s0135, Kaladp0058s0140, Kaladp0011s0605, Kaladp0053s0160, Kaladp0039s0704, Kaladp0020s0143, Kaladp0053s0400, Kaladp0674s0119, Kaladp0867s0033, Kaladp0037s0458, Kaladp0538s0021, Kaladp0878s0032, Kaladp0071s0417, Kaladp0038s0029, Kaladp0055s0360, Kaladp0039s0233, Kaladp0068s0125, Kaladp0058s0551, Kaladp0046s0019, Kaladp0008s0902,
Kaladp0095s0251, Kaladp0674s0121, Kaladp0024s0718, Kaladp0515s0181, Kaladp0030s0148, Kaladp0010s0066, Kaladp0061s0074, Kaladp0055s0181, Kaladp0011s1081, Kaladp0048s0045, Kaladp0027s0038, Kaladp0772s0002, Kaladp0037s0166, Kaladp0042s0091, Kaladp0050s0230, Kaladp0168s0018, Kaladp0012s0088, Kaladp0042s0078, Kaladp0027s0065, Kaladp0029s0158, Kaladp0099s0098, Kaladp0069s0044, Kaladp0011s0178, Kaladp0060s0249, Kaladp0081s0136,
Kaladp0040s0253, Kaladp0151s0002, Kaladp0018s0032, Kaladp0092s0094, Kaladp0048s0947, Kaladp0027s0056, Kaladp1241s0002, Kaladp0037s0389, Kaladp0068s0044, Kaladp0058s0234, Kaladp0068s0228, Kaladp0039s0192, Kaladp0059s0350, Kaladp0167s0003, Kaladp0011s0410, Kaladp0046s0257, Kaladp0008s0668, Kaladp0058s0327, Kaladp0029s0014, Kaladp0031s0097, Kaladp0085s0108, Kaladp0026s0045, Kaladp0062s0105, Kaladp0037s0043, Kaladp0053s0018,
Kaladp0674s0091, Kaladp0037s0388, Kaladp0064s0002, Kaladp0039s0336, Kaladp0062s0021, Kaladp0008s0797, Kaladp0058s0134, Kaladp0003s0021, Kaladp0213s0003, Kaladp0098s0047, Kaladp0061s0171, Kaladp0060s0282, Kaladp0007s0012, Kaladp0069s0109, Kaladp0045s0124, Kaladp0048s0826, Kaladp0095s0342, Kaladp0023s0005, Kaladp0028s0070, Kaladp0070s0188, Kaladp0018s0200, Kaladp0001s0222, Kaladp0092s0148, Kaladp0039s0469, Kaladp0040s0717,
Kaladp0037s0413, Kaladp0096s0104, Kaladp0088s0062, Kaladp0076s0383, Kaladp0047s0191, Kaladp0003s0161, Kaladp0014s0003, Kaladp0055s0380, Kaladp0095s0265, Kaladp0038s0137, Kaladp0070s0103, Kaladp0086s0052, Kaladp0037s0205, Kaladp0010s0171, Kaladp0011s0579, Kaladp0053s0309, Kaladp0024s0129, Kaladp0093s0188, Kaladp0607s0017, Kaladp0067s0097, Kaladp0031s0122, Kaladp0006s0009, Kaladp0040s0722, Kaladp0058s0575, Kaladp0071s0038,
Kaladp0043s0002, Kaladp0048s0484, Kaladp0896s0001, Kaladp0076s0252, Kaladp0043s0107, Kaladp0068s0215, Kaladp0095s0102, Kaladp0003s0168, Kaladp0018s0294, Kaladp0039s0669, Kaladp1205s0003, Kaladp0515s0110, Kaladp0577s0033, Kaladp0071s0054, Kaladp1119s0002, Kaladp0008s0737, Kaladp0102s0113, Kaladp0024s0471, Kaladp0032s0299, Kaladp0036s0228, Kaladp0076s0339, Kaladp0048s0937, Kaladp0589s0013, Kaladp0040s0223, Kaladp0015s0164,
Kaladp0064s0020, Kaladp0058s0572, Kaladp0011s0690, Kaladp0024s0409, Kaladp0068s0142, Kaladp0042s0340, Kaladp0098s0177, Kaladp0040s0335, Kaladp0042s0050, Kaladp0052s0009, Kaladp0039s0470, Kaladp0071s0037, Kaladp0476s0013, Kaladp0083s0041, Kaladp0016s0071, Kaladp0061s0134, Kaladp0058s0475, Kaladp0039s0665, Kaladp0011s1182, Kaladp0020s0061, Kaladp0092s0204, Kaladp0037s0363, Kaladp0058s0125, Kaladp0095s0680, Kaladp0024s0754,
Kaladp0058s0107, Kaladp0001s0201, Kaladp0085s0122, Kaladp0024s0943, Kaladp0057s0010, Kaladp0036s0096, Kaladp0039s0421, Kaladp0026s0154, Kaladp0018s0207, Kaladp0024s0205, Kaladp0045s0237, Kaladp0061s0040, Kaladp0058s0077, Kaladp0048s0583, Kaladp0178s0001, Kaladp0351s0003, Kaladp0060s0043, Kaladp0053s0466, Kaladp0040s0199, Kaladp0047s0006, Kaladp0016s0050, Kaladp0148s0001, Kaladp0067s0021, Kaladp0024s0210, Kaladp0809s0025,
Kaladp0066s0016, Kaladp0037s0312, Kaladp0040s0176, Kaladp0011s0445, Kaladp0040s0471, Kaladp0088s0102, Kaladp0015s0161, Kaladp0809s0053, Kaladp0053s0307, Kaladp0034s0072, Kaladp0037s0290, Kaladp0059s0115, Kaladp0029s0032, Kaladp0037s0214, Kaladp0040s0149, Kaladp0081s0305, Kaladp0047s0207, Kaladp0062s0243, Kaladp0042s0011, Kaladp0053s0517, Kaladp0084s0020, Kaladp0748s0039, Kaladp0748s0017, Kaladp0080s0014, Kaladp0045s0298,
Kaladp0048s0839, Kaladp0044s0075, Kaladp0079s0023, Kaladp0048s0954, Kaladp0011s0376, Kaladp0840s0004, Kaladp0050s0342, Kaladp0674s0043, Kaladp0024s0481, Kaladp0066s0009, Kaladp0055s0444, Kaladp0040s0418, Kaladp1303s0003, Kaladp0011s0105, Kaladp0080s0156, Kaladp0262s0031, Kaladp0074s0065, Kaladp0053s0689, Kaladp0040s0158, Kaladp0043s0029, Kaladp0081s0383, Kaladp0024s0022, Kaladp0080s0010, Kaladp0055s0203, Kaladp0002s0103,
Kaladp0011s1031, Kaladp0053s0652, Kaladp0055s0519, Kaladp0016s0404, Kaladp0008s0285, Kaladp0037s0103, Kaladp0092s0169, Kaladp1036s0003, Kaladp0666s0033, Kaladp0058s0088, Kaladp0060s0185, Kaladp0006s0067, Kaladp0043s0161, Kaladp0095s0832, Kaladp0045s0234, Kaladp0102s0027, Kaladp0042s0248, Kaladp0048s0657, Kaladp0066s0032, Kaladp0028s0097, Kaladp0011s0861, Kaladp0100s0038, Kaladp0101s0086, Kaladp0037s0379, Kaladp0048s0584,
Kaladp0056s0049, Kaladp0011s1190, Kaladp0674s0152, Kaladp0008s0847, Kaladp0024s0060, Kaladp0071s0231, Kaladp0060s0203, Kaladp0064s0134, Kaladp0152s0016, Kaladp0055s0326, Kaladp0058s0017, Kaladp0068s0105, Kaladp0032s0322, Kaladp0024s0272, Kaladp0031s0102, Kaladp0835s0003, Kaladp0095s0197, Kaladp0025s0045, Kaladp0051s0077, Kaladp0046s0290, Kaladp0045s0282, Kaladp0001s0298, Kaladp0771s0001, Kaladp0076s0401, Kaladp0049s0060,
Kaladp0022s0115, Kaladp0065s0056, Kaladp0056s0053, Kaladp0024s0881, Kaladp1207s0004, Kaladp0008s0422, Kaladp0004s0020, Kaladp0094s0113, Kaladp0092s0208, Kaladp0008s0758, Kaladp0043s0204, Kaladp0045s0189, Kaladp0060s0350, Kaladp0055s0179, Kaladp0878s0023, Kaladp0022s0102, Kaladp0037s0110, Kaladp0824s0031, Kaladp0610s0003, Kaladp0048s0590, Kaladp0085s0010, Kaladp0070s0127, Kaladp0076s0029, Kaladp0630s0040, Kaladp0086s0043,
Kaladp0102s0110, Kaladp0076s0099, Kaladp0005s0011, Kaladp0055s0419, Kaladp0746s0006, Kaladp0023s0060, Kaladp0001s0025, Kaladp0024s0191, Kaladp0058s0284, Kaladp0060s0163, Kaladp0607s0025, Kaladp0095s0405, Kaladp0011s0236, Kaladp0011s1185, Kaladp0089s0124, Kaladp0095s0153, Kaladp0007s0047, Kaladp0015s0214, Kaladp0040s0260, Kaladp0024s0251, Kaladp0033s0278, Kaladp0092s0011, Kaladp0042s0351, Kaladp0080s0066, Kaladp0062s0172,
Kaladp1016s0008, Kaladp0297s0001, Kaladp0055s0218, Kaladp0033s0025, Kaladp0490s0018, Kaladp0011s0319, Kaladp0032s0313, Kaladp0055s0110, Kaladp0024s0505, Kaladp0087s0068, Kaladp0076s0392, Kaladp0050s0315, Kaladp0058s0044, Kaladp0047s0234, Kaladp0046s0093, Kaladp0029s0044, Kaladp0024s0526, Kaladp0028s0067, Kaladp0868s0023, Kaladp0090s0036, Kaladp0033s0315, Kaladp0064s0032
